Organism: Capsicum annuum
Source: MapMan bin assignment (PLAZA 5.0)

Genes assigned to this bin (1):
- CAN.G1045.38

MapMan bin: RNA biosynthesis > DNA-dependent RNA polymerase (Pol) complexes > Pol V catalytic components > subunit 1
Identifier: 15.1.5.1
Parent bin: RNA biosynthesis > DNA-dependent RNA polymerase (Pol) complexes > Pol V catalytic components
